Organism: Fusarium venenatum. Proteins placed by automatic annotation (unreviewed entries).

Sub-pathway: glycerone phosphate from glycerol (oxidative route)
Step 2 of 2: glycerone kinase (EC 2.7.1.29); triokinase (EC 2.7.1.28). Genes: A0A2L2TFH5
  dihydroxyacetone + ATP = dihydroxyacetone phosphate + ADP + H(+) [RHEA:15773]
  D-glyceraldehyde + ATP = D-glyceraldehyde 3-phosphate + ADP + H(+) [RHEA:13941]

Pathway: glycerol fermentation (polyol metabolism) in Fusarium venenatum.
